Gluconeogenesis in Janthinobacterium tructae

Class: Carbohydrate biosynthesis. Proteins placed by automatic annotation (unreviewed entries).

Member: phosphoenolpyruvate carboxykinase (GTP) (EC 4.1.1.32). Genes: pckG (FJQ89_17345, A0A4Y6RGC8)
  oxaloacetate + GTP = phosphoenolpyruvate + GDP + CO2 [RHEA:10388]
Member: pyruvate, water dikinase (EC 2.7.9.2). Genes: ppsA (FJQ89_02255, A0A4Y6R9U6)
  pyruvate + ATP + H2O = phosphoenolpyruvate + AMP + phosphate + 2 H(+) [RHEA:11364]
Member: glucose-6-phosphate isomerase (EC 5.3.1.9). Genes: pgi (FJQ89_12390, A0A4Y6RDY6)
  alpha-D-glucose 6-phosphate = beta-D-fructose 6-phosphate [RHEA:11816]
Member: triose-phosphate isomerase (EC 5.3.1.1). Genes: tpiA (FJQ89_10545, A0A4Y6RCT2)
  D-glyceraldehyde 3-phosphate = dihydroxyacetone phosphate [RHEA:18585]
